MapMan bin: RNA processing > organelle machinery > pre-mRNA splicing
Species: Durio zibethinus
Database: MapMan bin assignment (PLAZA 5.0)
Identifier: 16.11.4
Parent bin: RNA processing > organelle machinery
Child terms with annotated genes: RNA processing > organelle machinery > pre-mRNA splicing > plastidial RNA splicing (22); RNA processing > organelle machinery > pre-mRNA splicing > mitochondrial RNA splicing (21)

RNA processing > organelle machinery > pre-mRNA splicing > plastidial RNA splicing (22):
- Duzib052G0508
- Duzib084G0037
- Duzib084G0311
- Duzib084G1262
- Duzib093G0111
- Duzib116G0618
- Duzib133G0824
- Duzib138G1213
- Duzib138G1516
- Duzib147G0207
- Duzib150G0940
- Duzib168G0358
- Duzib168G1568
- Duzib177G0962
- Duzib187G0200
- Duzib205G1245
- Duzib248G0151
- Duzib248G0774
- Duzib251G0321
- Duzib251G0457
- Duzib251G0822
- Duzib264G0621

RNA processing > organelle machinery > pre-mRNA splicing > mitochondrial RNA splicing (21):
- Duzib205G0194
- Duzib084G0162
- Duzib268G1497
- Duzib138G0116
- Duzib147G0348
- Duzib187G0237
- Duzib138G0669
- Duzib147G0362
- Duzib147G0172
- Duzib128G1415
- Duzib114G0678
- Duzib128G1326
- Duzib138G0745
- Duzib150G1285
- Duzib264G1060
- Duzib235G0398
- Duzib235G1487
- Duzib128G0580
- Duzib251G0222
- Duzib213G0555
- Duzib084G1098
